L-tryptophan degradation via kynurenine pathway in Brevundimonas viscosa

Class: Amino-acid degradation. Proteins placed by automatic annotation (unreviewed entries).

Sub-pathway: L-kynurenine from L-tryptophan
Step 1 of 2: tryptophan 2,3-dioxygenase (EC 1.13.11.11). Genes: kynA (SAMN05192570_0827, A0A1I6P4N2)
  L-tryptophan + O2 = N-formyl-L-kynurenine [RHEA:24536]
